Calvin cycle

Organism: Chara braunii
Source: Plant Reactome R-CBA-1119519; GO: reductive pentose-phosphate cycle (GO:0019253)

Inferred computationally, by protein orthology, from the curated rice pathway; names of forms and residue numbers follow that pathway's proteins.

Part of: Carbohydrate metabolism

Steps (the source gives no order; links and order are inferred where one step's product is used by another):

1. Sedoheptulose-bisphosphatase
Inputs: H2O + D-sedoheptulose-1,7-bisphosphate
Outputs: Pi + D-sedoheptulose-7-phosphate
Location: plastid stroma
Enzyme or catalyst: CBR_g48544, sedoheptulose-bisphosphatase activity (EC 3.1.3.37)
Where:
  D-sedoheptulose-1,7-bisphosphate = sedoheptulose 1,7-bisphosphate(4-)
  D-sedoheptulose-7-phosphate = sedoheptulose 7-phosphate(2-)
Next: step 2

2. Transketolase
Inputs: D-glyceraldehyde-3-phosphate + D-sedoheptulose-7-phosphate
Outputs: D-ribose-5-phosphate + D-xylulose-5-phosphate
Location: plastid stroma
Enzyme or catalyst: Homologues of transketolase (LOC_OS06G04270.1), transketolase activity (EC 2.2.1.1)
Where:
  D-glyceraldehyde-3-phosphate = glyceraldehyde 3-phosphate
  D-ribose-5-phosphate = aldehydo-D-ribose 5-phosphate
  Homologues of transketolase (LOC_OS06G04270.1) = any of CBR_g21248, CBR_g21246
Next: step 12, step 3

3. Ribose 5-phosphate epimerase
Inputs: D-ribose-5-phosphate
Outputs: D-ribulose-5-phosphate
Location: plastid stroma
Enzyme or catalyst: Homologues of ribose-5-phosphate isomerase A (LOC_OS07G08030.1), ribose-5-phosphate isomerase activity (EC 5.3.1.6)
Where:
  Homologues of ribose-5-phosphate isomerase A (LOC_OS07G08030.1) = any of CBR_g28662, CBR_g39237
Next: step 4

4. Phosphoribulokinase
Inputs: D-ribulose-5-phosphate + ATP
Outputs: D-ribulose-1,5-bisphosphate + ADP
Location: plastid stroma
Enzyme or catalyst: CBR_g39737, phosphoribulokinase activity (EC 2.7.1.19)
Where:
  D-ribulose-1,5-bisphosphate = D-ribose 1,5-bisphosphate
Next: step 5

5. Ribulose-bisphosphate carboxylase
Inputs: D-ribulose-1,5-bisphosphate + CO2 + H2O
Outputs: 3PG + H+
Location: plastid stroma
Enzyme or catalyst: Homologues of ribulose bisphosphate carboxylase small chain (LOC_OS12G17600.1), ribulose-bisphosphate carboxylase activity (EC 4.1.1.39)
Where:
  3PG = 3-phosphonato-D-glycerate(3-)
  Homologues of ribulose bisphosphate carboxylase small chain (LOC_OS12G17600.1) = any of CBR_g46359, CBR_g19695, CBR_g37370
Next: step 6

6. 1,3-bisphospho-D-glycerate + ADP <=> 3-phosphoglycerate + ATP
Inputs: 3PG + ATP
Outputs: ADP + 1,3-Bisphospho-D-glycerate
Location: plastid stroma
Enzyme or catalyst: CBR_g8483, phosphoglycerate kinase activity (EC 2.7.2.3)
Where:
  1,3-Bisphospho-D-glycerate = 3-phosphonato-D-glyceroyl phosphate(4-)
Next: step 7

7. Glyceraldehyde-3-phosphate dehydrogenase (NAD(P)) (phosphorylating)
Inputs: 1,3-Bisphospho-D-glycerate + NAD(P)H
Outputs: D-glyceraldehyde-3-phosphate + NAD(P)+ + Pi
Location: plastid stroma
Enzyme or catalyst: CBR_g41156, glyceraldehyde-3-phosphate dehydrogenase (phosphorylating, [NAD(P)+] ) activity (EC 1.2.1.59)
Where:
  NAD(P)H = any of NADH, NADPH
  NAD(P)+ = any of NAD+, NADP+
Follows, from another pathway: 1,3-bisphospho-D-glycerate + ADP <=> 3-phosphoglycerate + ATP [cytosol] (in Cytosolic glycolysis)
Next: step 2, step 8, step 9, step 11

8. D-glyceraldehyde 3-phosphate <=> dihydroxyacetone phosphate
Inputs: D-glyceraldehyde-3-phosphate
Outputs: DHAP
Location: plastid stroma
Enzyme or catalyst: Triosephosphate isomerase, triose-phosphate isomerase activity (EC 5.3.1.1)
Where:
  DHAP = glycerone phosphate(2-)
  Triosephosphate isomerase = any of CBR_g271, Homologues of Triosephosphate isomerase (LOC_Os01g62420)
  Homologues of Triosephosphate isomerase (LOC_Os01g62420) = any of CBR_g26272, CBR_g16853, CBR_g19841, CBR_g35000, CBR_g23091
Follows, from another pathway: Fructose 1,6-bisphosphate <=> dihydroxyacetone phosphate + glyceraldehyde 3-phosphate [cytosol] (in Cytosolic glycolysis)
Next: step 9

9. Fructose 1,6-bisphosphate <=> dihydroxyacetone phosphate + glyceraldehyde 3-phosphate
Inputs: DHAP + D-glyceraldehyde-3-phosphate
Outputs: D-Fructose 1,6-bisphosphate
Location: plastid stroma
Enzyme or catalyst: fructose-bisphospate aldolase, fructose-bisphosphate aldolase activity (EC 4.1.2.13)
Where:
  D-Fructose 1,6-bisphosphate = beta-D-fructofuranose 1,6-bisphosphate(4-)
  fructose-bisphospate aldolase = any of CBR_g38009, Homologues of Fructose-bisphosphate aldolase (LOC_Os06g40640)
  Homologues of Fructose-bisphosphate aldolase (LOC_Os06g40640) = any of CBR_g31776, CBR_g32630, CBR_g31769, CBR_g31771, CBR_g32047, CBR_g36331, CBR_g32048, CBR_g32632, CBR_g51787, CBR_g32629, CBR_g31765, CBR_g32626, CBR_g32043, CBR_g32656
Next: step 10

10. Fructose-bisphosphatase
Inputs: D-Fructose 1,6-bisphosphate + H2O
Outputs: Fru(6)P + Pi
Location: plastid stroma
Enzyme or catalyst: fructose-1,6-bisphosphatase, fructose 1,6-bisphosphate 1-phosphatase activity (EC 3.1.3.11)
Where:
  Fru(6)P = D-fructofuranose 6-phosphate(2-)
  fructose-1,6-bisphosphatase = any of CBR_g38775, CBR_g50739
Follows, from another pathway: Fructose 1,6-bisphosphate <=> dihydroxyacetone phosphate + glyceraldehyde 3-phosphate [cytosol] (in Cytosolic glycolysis)
Next: step 11

11. Transketolase
Inputs: Fru(6)P + D-glyceraldehyde-3-phosphate
Outputs: D-xylulose-5-phosphate + D-erythrose-4-phosphate
Location: plastid stroma
Enzyme or catalyst: Homologues of transketolase (LOC_OS06G04270.1), transketolase activity (EC 2.2.1.1)
Next: step 12

12. ribulose phosphate 3-epimerase
Inputs: D-xylulose-5-phosphate
Outputs: D-ribulose-5-phosphate
Location: plastid stroma
Enzyme or catalyst: ribulose-phosphate 3-epimerase, D-ribulose-phosphate 3-epimerase activity (EC 5.1.3.1)
Where:
  ribulose-phosphate 3-epimerase = any of CBR_g32434, CBR_g3855
Next: step 4

Members (36): CBR_g16853, CBR_g19695, CBR_g19841, CBR_g21246, CBR_g21248, CBR_g23091, CBR_g26272, CBR_g271, CBR_g28662, CBR_g31765, CBR_g31769, CBR_g31771, CBR_g31776, CBR_g32043, CBR_g32047, CBR_g32048, CBR_g32434, CBR_g32626, CBR_g32629, CBR_g32630, CBR_g32632, CBR_g32656, CBR_g35000, CBR_g36331, CBR_g37370, CBR_g38009, CBR_g3855, CBR_g38775, CBR_g39237, CBR_g39737, CBR_g41156, CBR_g46359, CBR_g48544, CBR_g50739, CBR_g51787, CBR_g8483